A KEGG organism pathway
Organism: Corynebacterium geronticis (Prokaryotes > Bacteria > Actinomycetota > Corynebacterium)
Genes are placed on KEGG's reference pathway by orthology. The organism may not use every step.

Reaction sequence 1
(1) D-Fructose 6-phosphate => D-Glucosamine 6-phosphate. L-Glutamine + D-Fructose 6-phosphate <=> L-Glutamate + D-Glucosamine 6-phosphate (R00768, EC 2.6.1.16). Catalysed by glutamine---fructose-6-phosphate transaminase (isomerizing): glmS (CGERO_07855).
(2) D-Glucosamine 6-phosphate <=> alpha-D-Glucosamine 1-phosphate. alpha-D-Glucosamine 1-phosphate <=> D-Glucosamine 6-phosphate (R02060, EC 5.4.2.10). Catalysed by phosphoglucosamine mutase: glmM (CGERO_08760).
(3) alpha-D-Glucosamine 1-phosphate => N-Acetyl-alpha-D-glucosamine 1-phosphate. Acetyl-CoA + alpha-D-Glucosamine 1-phosphate <=> CoA + N-Acetyl-alpha-D-glucosamine 1-phosphate (R05332, EC 2.3.1.157). Catalysed by bifunctional UDP-N-acetylglucosamine pyrophosphorylase / glucosamine-1-phosphate N-acetyltransferase: glmU (CGERO_03755).
(4) N-Acetyl-alpha-D-glucosamine 1-phosphate => UDP-N-acetyl-alpha-D-glucosamine. UTP + N-Acetyl-alpha-D-glucosamine 1-phosphate <=> Diphosphate + UDP-N-acetyl-alpha-D-glucosamine (R00416, EC 2.7.7.23). Catalysed by bifunctional UDP-N-acetylglucosamine pyrophosphorylase / glucosamine-1-phosphate N-acetyltransferase: glmU.
(5) UDP-N-acetyl-alpha-D-glucosamine => UDP-N-acetyl-3-(1-carboxyvinyl)-D-glucosamine. Phosphoenolpyruvate + UDP-N-acetyl-alpha-D-glucosamine <=> UDP-N-acetyl-3-(1-carboxyvinyl)-D-glucosamine + Orthophosphate (R00660, EC 2.5.1.7). Catalysed by UDP-N-acetylglucosamine 1-carboxyvinyltransferase: murA (CGERO_02175).
(6) UDP-N-acetyl-3-(1-carboxyvinyl)-D-glucosamine => UDP-N-acetylmuramate. UDP-N-acetylmuramate + NAD+ <=> UDP-N-acetyl-3-(1-carboxyvinyl)-D-glucosamine + NADH + H+ (R03191, EC 1.3.1.98). Catalysed by UDP-N-acetylmuramate dehydrogenase: murB (CGERO_09795). Alternatively: UDP-N-acetylmuramate + NADP+ <=> UDP-N-acetyl-3-(1-carboxyvinyl)-D-glucosamine + NADPH + H+ (R03192, EC 1.3.1.98). Catalysed by UDP-N-acetylmuramate dehydrogenase: murB.

Reaction sequence 2
(1) alpha-D-Glucose => alpha-D-Glucose 6-phosphate. ATP + alpha-D-Glucose <=> ADP + alpha-D-Glucose 6-phosphate (R01786, EC 2.7.1.2). Catalysed by glucokinase: glkA (CGERO_07450), nagK (CGERO_09000). Alternatively: Polyphosphate + alpha-D-Glucose <=> Polyphosphate + alpha-D-Glucose 6-phosphate (R02189, EC 2.7.1.63). Catalysed by polyphosphate glucokinase: ppgK (CGERO_06375).
(2) alpha-D-Glucose 6-phosphate <=> D-Glucose 1-phosphate. D-Glucose 1-phosphate <=> alpha-D-Glucose 6-phosphate (R00959, EC 5.4.2.2). Catalysed by phosphoglucomutase: pgm (CGERO_02215).
(3) D-Glucose 1-phosphate <=> UDP-glucose. UTP + D-Glucose 1-phosphate <=> Diphosphate + UDP-glucose (R00289, EC 2.7.7.9). Catalysed by UTP--glucose-1-phosphate uridylyltransferase: gtaB (CGERO_03550).

Reaction sequence 3
(1) D-Fructose 6-phosphate <=> D-Mannose 6-phosphate. D-Mannose 6-phosphate <=> D-Fructose 6-phosphate (R00772, EC 5.3.1.8). Catalysed by mannose-6-phosphate isomerase: manA (CGERO_02700).
(2) D-Mannose 6-phosphate <=> D-Mannose 1-phosphate (R01818, EC 5.4.2.8). Catalysed by phosphomannomutase: CGERO_02500, algC (CGERO_02690).
(3) D-Mannose 1-phosphate <=> GDP-mannose. GTP + D-Mannose 1-phosphate <=> Diphosphate + GDP-mannose (R00885, EC 2.7.7.13). Catalysed by mannose-1-phosphate guanylyltransferase: hddC (CGERO_02670).

Reaction sequence 4
(1) alpha-D-Galactose => alpha-D-Galactose 1-phosphate. ATP + alpha-D-Galactose <=> ADP + alpha-D-Galactose 1-phosphate (R01092, EC 2.7.1.6). Catalysed by galactokinase: galK (CGERO_04380), CGERO_07710.
(2) alpha-D-Galactose 1-phosphate <=> UDP-alpha-D-galactose. UDP-glucose + alpha-D-Galactose 1-phosphate <=> D-Glucose 1-phosphate + UDP-alpha-D-galactose (R00955, EC 2.7.7.12). Catalysed by UDPglucose--hexose-1-phosphate uridylyltransferase: galT (CGERO_04375).

Reaction sequence 5
(1) UDP-glucose <=> UDP-alpha-D-galactose (R00291, EC 5.1.3.2). Catalysed by UDP-glucose 4-epimerase: galE (CGERO_06415).
(2) UDP-alpha-D-galactose <=> UDP-alpha-D-galactofuranose (R00505, EC 5.4.99.9). Catalysed by UDP-galactopyranose mutase: glf (CGERO_00890).

Further reactions
UDP-glucose => UDP-glucuronate. UDP-glucose + H2O + 2 NAD+ <=> UDP-glucuronate + 2 NADH + 2 H+ (R00286, EC 1.1.1.22). Catalysed by UDPglucose 6-dehydrogenase: tuaD (CGERO_01165).
D-Glucosamine 6-phosphate => D-Fructose 6-phosphate. D-Glucosamine 6-phosphate + H2O <=> D-Fructose 6-phosphate + Ammonia (R00765, EC 3.5.99.6). Catalysed by glucosamine-6-phosphate deaminase: nagB (CGERO_08985).
N-Acetyl-D-mannosamine 6-phosphate <=> N-Acetyl-D-glucosamine 6-phosphate. N-Acetyl-D-glucosamine 6-phosphate <=> N-Acetyl-D-mannosamine 6-phosphate (R02087, EC 5.1.3.9). Catalysed by N-acylglucosamine-6-phosphate 2-epimerase: nanE (CGERO_08995).
N-Acetyl-D-glucosamine 6-phosphate => D-Glucosamine 6-phosphate. N-Acetyl-D-glucosamine 6-phosphate + H2O <=> D-Glucosamine 6-phosphate + Acetate (R02059, EC 3.5.1.25). Catalysed by N-acetylglucosamine-6-phosphate deacetylase: nagA (CGERO_08990).
N-Acetyl-D-glucosamine => N-Acetyl-D-glucosamine 6-phosphate. Protein N(pi)-phospho-L-histidine + N-Acetyl-D-glucosamine <=> Protein histidine + N-Acetyl-D-glucosamine 6-phosphate (R05199, EC 2.7.1.193). Catalysed by N-acetylglucosamine PTS system EIICBA or EIICB component: ptsG (CGERO_01650).
alpha-D-Glucose 6-phosphate <=> beta-D-Fructose 6-phosphate (R02740, EC 5.3.1.9). Catalysed by glucose-6-phosphate isomerase: pgi (CGERO_03425).
alpha-D-Glucose 6-phosphate <=> D-Fructose 6-phosphate (R13199, EC 5.3.1.9). Catalysed by glucose-6-phosphate isomerase: pgi.
D-Glucose 1-phosphate <=> ADP-glucose. ATP + D-Glucose 1-phosphate <=> Diphosphate + ADP-glucose (R00948, EC 2.7.7.27). Catalysed by glucose-1-phosphate adenylyltransferase: glgC (CGERO_04240).
D-Glucose 1-phosphate => dTDP-glucose. dTTP + D-Glucose 1-phosphate <=> Diphosphate + dTDP-glucose (R02328, EC 2.7.7.24). Catalysed by glucose-1-phosphate thymidylyltransferase: rmlA (CGERO_09880).
UDP-L-arabinose <=> UDP-L-arabinofuranose (R09009, EC 5.4.99.9). Catalysed by UDP-galactopyranose mutase: glf.

The pathway described above: Amino sugar and nucleotide sugar metabolism - Corynebacterium geronticis
KEGG pathway cgk00520
Class: Metabolism > Glycan biosynthesis and metabolism

Modules complete in this genome
UDP-Glc biosynthesis, Glc => UDP-Glc (M00549)
UDP-Gal biosynthesis, Gal => UDP-Gal (M00554)
UDP-GlcNAc biosynthesis, prokaryotes, Fru-6P => UDP-GlcNAc (M00909)
UDP-MurNAc biosynthesis, Fru-6P => UDP-MurNAc (M00995)
UDP-Galf biosynthesis, UDP-Glc => UDP-Galf (M01004)
GDP-Man biosynthesis, Fru-6P => GDP-Man (M01000)
